Cobalamin transport and metabolism - Halanaeroarchaeum sp. HSR-CO
KEGG pathway hahs04980
Organism: Halanaeroarchaeum sp. HSR-CO (Prokaryotes > Archaea > Methanobacteriota > Halanaeroarchaeum)
Derived from the reference map by orthology, which does not show that the pathway is active here.
Class: Organismal Systems > Digestive system

[Interactions and regulation (reference wiring, genes placed by orthology)]
pduO activates Cob(II)alamin by binding.
Cobamide coenzyme binds argK.

[Genes]
pduO (HSRCO_2285): Cob(I)alamin adenosyltransferase [K00798; EC 2.5.1.17]
argK (HSRCO_1334): GTPase [K07588; EC 3.6.5.-]
